Cholesterol biosynthesis in Trichoplax adhaerens

Class: Steroid biosynthesis. Proteins placed by automatic annotation (unreviewed entries).

Member: Delta(14)-sterol reductase (EC 1.3.1.70). Genes: TRIADDRAFT_32223 (B3SAI9)
  4,4-dimethyl-5alpha-cholesta-8,24-dien-3beta-ol + NADP(+) = 4,4-dimethyl-5alpha-cholesta-8,14,24-trien-3beta-ol + NADPH + H(+) [RHEA:18561]
Member: diphosphomevalonate decarboxylase (EC 4.1.1.33). Genes: TRIADDRAFT_55561 (B3RV83)
  (R)-5-diphosphomevalonate + ATP = isopentenyl diphosphate + ADP + CO2 + phosphate [RHEA:23732]
Other members. Genes: TRIADDRAFT_32264 (B3SAJ0)
